Pyrimidine metabolism - Halomonas halophila
KEGG pathway hhao00240
Organism: Halomonas halophila (Prokaryotes > Bacteria > other Gammaproteobacteria > Halomonas)
Projected from a reference pathway through KEGG orthologs, so not all of it need apply to this organism.
Class: Metabolism > Nucleotide metabolism

## Pyrimidine deoxyribonucleotide biosynthesis, UDP => dTTP (module M00938, complete in this genome)
(1) UDP => dUDP. dUDP + Thioredoxin disulfide + H2O <=> Thioredoxin + UDP (R02018, EC 1.17.4.1). Catalysed by ribonucleoside-diphosphate reductase alpha chain: QWG60_00650, QWG60_01960; ribonucleoside-diphosphate reductase beta chain: QWG60_01955.
(2) dUDP <=> dUTP. ATP + dUDP <=> ADP + dUTP (R02331, EC 2.7.4.6). Catalysed by nucleoside-diphosphate kinase: ndk (QWG60_02215).
(3) dUTP => dUMP. dUTP + H2O <=> dUMP + Diphosphate (R02100, EC 3.6.1.23). Catalysed by dUTP diphosphatase: dut (QWG60_14600).
(4) dUMP => dTMP. dUMP + 5,10-Methylenetetrahydrofolate <=> Dihydrofolate + dTMP (R02101, EC 2.1.1.45). Catalysed by thymidylate synthase: QWG60_04000.
(5) dTMP => dTDP. ATP + dTMP <=> ADP + dTDP (R02094, EC 2.7.4.9). Catalysed by dTMP kinase: tmk (QWG60_10670).
(6) dTDP <=> dTTP. ATP + dTDP <=> ADP + dTTP (R02093, EC 2.7.4.6). Catalysed by nucleoside-diphosphate kinase: ndk.

## Pyrimidine ribonucleotide biosynthesis, UMP => UDP/UTP,CDP/CTP (module M00052, complete in this genome)
(1) UMP <=> UDP. ATP + UMP <=> ADP + UDP (R00158, EC 2.7.4.22). Catalysed by uridylate kinase: pyrH (QWG60_14470).
(2) UDP <=> UTP. ATP + UDP <=> ADP + UTP (R00156, EC 2.7.4.6). Catalysed by nucleoside-diphosphate kinase: ndk.
(3) UTP => CTP. ATP + UTP + Ammonia <=> ADP + Orthophosphate + CTP (R00571, EC 6.3.4.2). Catalysed by CTP synthase: QWG60_14210. Alternatively: ATP + UTP + L-Glutamine + H2O <=> ADP + Orthophosphate + CTP + L-Glutamate (R00573, EC 6.3.4.2). Catalysed by CTP synthase: QWG60_14210.
(4) CTP <=> CDP. ATP + CDP <=> ADP + CTP (R00570, EC 2.7.4.6). Catalysed by nucleoside-diphosphate kinase: ndk.

## Deoxyribonucleotide biosynthesis, ADP/GDP/CDP/UDP => dATP/dGTP/dCTP/dUTP (module M00053, complete in this genome)
(1) ADP => dADP. dADP + Thioredoxin disulfide + H2O <=> Thioredoxin + ADP (R02017, EC 1.17.4.1). Catalysed by ribonucleoside-diphosphate reductase alpha chain: QWG60_00650, QWG60_01960; ribonucleoside-diphosphate reductase beta chain: QWG60_01955.
(2) dADP => dATP. ATP + dADP <=> ADP + dATP (R01137, EC 2.7.4.6). Catalysed by nucleoside-diphosphate kinase: ndk.
(3) New starting compound: GDP => dGDP. dGDP + Thioredoxin disulfide + H2O <=> GDP + Thioredoxin (R02019, EC 1.17.4.1). Catalysed by ribonucleoside-diphosphate reductase alpha chain: QWG60_00650, QWG60_01960; ribonucleoside-diphosphate reductase beta chain: QWG60_01955.
(4) dGDP => dGTP. ATP + dGDP <=> ADP + dGTP (R01857, EC 2.7.4.6). Catalysed by nucleoside-diphosphate kinase: ndk.
(5) New starting compound: CDP => dCDP. dCDP + Thioredoxin disulfide + H2O <=> Thioredoxin + CDP (R02024, EC 1.17.4.1). Catalysed by ribonucleoside-diphosphate reductase alpha chain: QWG60_00650, QWG60_01960; ribonucleoside-diphosphate reductase beta chain: QWG60_01955.
(6) dCDP <=> dCTP. ATP + dCDP <=> ADP + dCTP (R02326, EC 2.7.4.6). Catalysed by nucleoside-diphosphate kinase: ndk.
(7) New starting compound: UDP => dUDP. Reaction R02018 (QWG60_00650, QWG60_01960, QWG60_01955), as in step 1 of module M00938.
(8) dUDP <=> dUTP. Reaction R02331 (ndk), as in step 2 of module M00938.

## De novo pyrimidine biosynthesis, glutamine (+ PRPP) => UMP (module M00051, partly present)
(1) L-Glutamine => Carbamoyl phosphate. 2 ATP + L-Glutamine + HCO3- + H2O <=> 2 ADP + Orthophosphate + L-Glutamate + Carbamoyl phosphate (R00575, EC 6.3.5.5). Catalysed by carbamoyl-phosphate synthase large subunit: carB (QWG60_15765); carbamoyl-phosphate synthase small subunit: carA (QWG60_15770).
(2) Carbamoyl phosphate => N-Carbamoyl-L-aspartate. Carbamoyl phosphate + L-Aspartate <=> Orthophosphate + N-Carbamoyl-L-aspartate (R01397, EC 2.1.3.2). Catalysed by aspartate carbamoyltransferase catalytic subunit: pyrB (QWG60_00250).
(3) N-Carbamoyl-L-aspartate <=> (S)-Dihydroorotate. (S)-Dihydroorotate + H2O <=> N-Carbamoyl-L-aspartate (R01993, EC 3.5.2.3). Catalysed by dihydroorotase: pyrC (QWG60_09015).
(4) (S)-Dihydroorotate <=> Orotate. (S)-Dihydroorotate + Quinone <=> Orotate + Hydroquinone (R01868, EC 1.3.5.2). Catalysed by dihydroorotate dehydrogenase: QWG60_06305.
(5) Orotate + 5-Phospho-alpha-D-ribose 1-diphosphate <=> Orotidine 5'-phosphate. Orotidine 5'-phosphate + Diphosphate <=> Orotate + 5-Phospho-alpha-D-ribose 1-diphosphate (R01870, EC 2.4.2.10). Catalysed by orotate phosphoribosyltransferase: pyrE (QWG60_16355).
(6) Orotidine 5'-phosphate => UMP. Orotidine 5'-phosphate <=> UMP + CO2 (R00965, EC 4.1.1.23). Catalysed by orotidine-5'-phosphate decarboxylase: pyrF (QWG60_09825).

## Further reactions
* Uracil => UMP. UMP + Diphosphate <=> Uracil + 5-Phospho-alpha-D-ribose 1-diphosphate (R00966, EC 2.4.2.9). Catalysed by uracil phosphoribosyltransferase: upp (QWG60_07620).
* UMP => Uridine. UMP + H2O <=> Uridine + Orthophosphate (R00963, EC 3.1.3.5). Catalysed by 5'/3'-nucleotidase: surE (QWG60_03705).
* UMP => Uracil. UMP + H2O <=> Uracil + D-Ribose 5-phosphate (R12955, EC 3.2.2.10). Catalysed by pyrimidine/purine-5'-nucleotide nucleosidase: ppnN (QWG60_08020).
* dUMP => dUDP. ATP + dUMP <=> ADP + dUDP (R02098, EC 2.7.4.9). Catalysed by dTMP kinase: tmk.
* dUMP => Deoxyuridine. dUMP + H2O <=> Deoxyuridine + Orthophosphate (R02102, EC 3.1.3.5). Catalysed by 5'/3'-nucleotidase: surE.
* Deoxyuridine <=> Uracil. Deoxyuridine + Orthophosphate <=> Uracil + 2-Deoxy-D-ribose 1-phosphate (R02484, EC 2.4.2.4). Catalysed by thymidine phosphorylase: deoA (QWG60_05405), QWG60_12270.
* dTMP => Thymidine. dTMP + H2O <=> Thymidine + Orthophosphate (R01569, EC 3.1.3.5). Catalysed by 5'/3'-nucleotidase: surE.
* dTMP => Thymine. dTMP + H2O <=> Thymine + 2-Deoxy-D-ribose 1-phosphate (R12956, EC 3.2.2.10). Catalysed by pyrimidine/purine-5'-nucleotide nucleosidase: ppnN.
* Thymidine <=> Thymine + 2-Deoxy-D-ribose 1-phosphate. Thymidine + Orthophosphate <=> Thymine + 2-Deoxy-D-ribose 1-phosphate (R01570, EC 2.4.2.4). Catalysed by thymidine phosphorylase: deoA, QWG60_12270.
* dTTP => dTMP. dTTP + H2O <=> dTMP + Diphosphate (R11323, EC 3.6.1.9, 3.6.1.-). Catalysed by nucleoside triphosphate diphosphatase: mazG (QWG60_10470); nucleoside triphosphate pyrophosphatase: QWG60_11125.
* UTP => UMP. UTP + H2O <=> UMP + Diphosphate (R00662, EC 3.6.1.9, 3.6.1.-). Catalysed by nucleoside triphosphate diphosphatase: mazG; nucleoside triphosphate pyrophosphatase: QWG60_11125.
* CTP => CMP. CTP + H2O <=> CMP + Diphosphate (R00515, EC 3.6.1.9, 3.6.1.-). Catalysed by nucleoside triphosphate diphosphatase: mazG; nucleoside triphosphate pyrophosphatase: QWG60_11125.
* CMP => Cytosine. CMP + H2O <=> Cytosine + D-Ribose 5-phosphate (R00510, EC 3.2.2.10). Catalysed by pyrimidine/purine-5'-nucleotide nucleosidase: ppnN.
* Cytosine => Uracil. Cytosine + H2O <=> Uracil + Ammonia (R00974, EC 3.5.4.1). Catalysed by cytosine/creatinine deaminase: QWG60_12195.
* CMP => Cytidine. CMP + H2O <=> Cytidine + Orthophosphate (R00511, EC 3.1.3.5). Catalysed by 5'/3'-nucleotidase: surE.
* CMP <=> CDP. ATP + CMP <=> ADP + CDP (R00512, EC 2.7.4.25). Catalysed by CMP/dCMP kinase: cmk (QWG60_09370).
* dCMP => Deoxycytidine. dCMP + H2O <=> Deoxycytidine + Orthophosphate (R01664, EC 3.1.3.5). Catalysed by 5'/3'-nucleotidase: surE.
* dCMP <=> dCDP. ATP + dCMP <=> ADP + dCDP (R01665, EC 2.7.4.25). Catalysed by CMP/dCMP kinase: cmk.
* 2'-Deoxy-5-hydroxymethylcytidine-5'-diphosphate => 2'-Deoxy-5-hydroxymethylcytidine-5'-triphosphate. 2'-Deoxy-5-hydroxymethylcytidine-5'-diphosphate + ATP <=> 2'-Deoxy-5-hydroxymethylcytidine-5'-triphosphate + ADP (R00139, EC 2.7.4.6). Catalysed by nucleoside-diphosphate kinase: ndk.
* Deoxycytidine => Deoxyuridine. Deoxycytidine + H2O <=> Deoxyuridine + Ammonia (R02485, EC 3.5.4.5). Catalysed by cytidine deaminase: cdd (QWG60_05390).
* dCTP => dUTP. dCTP + H2O <=> dUTP + Ammonia (R02325, EC 3.5.4.13). Catalysed by dCTP deaminase: dcd (QWG60_07470).
* Cytidine => Uridine. Cytidine + H2O <=> Uridine + Ammonia (R01878, EC 3.5.4.5). Catalysed by cytidine deaminase: cdd.
* 5-Methylcytosine => Thymine. 5-Methylcytosine + H2O <=> Thymine + Ammonia (R01411, EC 3.5.4.1). Catalysed by cytosine/creatinine deaminase: QWG60_12195.
* 3'-UMP => Uridine. 3'-UMP + H2O <=> Uridine + Orthophosphate (R01877, EC 3.1.3.6). Catalysed by 5'/3'-nucleotidase: surE.
* 3'-CMP => Cytidine. 3'-CMP + H2O <=> Cytidine + Orthophosphate (R02370, EC 3.1.3.6). Catalysed by 5'/3'-nucleotidase: surE.

## Modules complete in this genome
* Pyrimidine ribonucleotide biosynthesis, UMP => UDP/UTP,CDP/CTP (M00052)
* Deoxyribonucleotide biosynthesis, ADP/GDP/CDP/UDP => dATP/dGTP/dCTP/dUTP (M00053)
* Pyrimidine deoxyribonucleotide biosynthesis, UDP => dTTP (M00938)
